UMP biosynthesis via de novo pathway in Gongylonema pulchrum

Class: Pyrimidine metabolism. Proteins placed by automatic annotation (unreviewed entries).

Sub-pathway: orotate from (S)-dihydroorotate (quinone route)
Step 1 of 1: dihydroorotate dehydrogenase (quinone) (EC 1.3.5.2). Genes: GPUH_LOCUS15881 (A0A3P7MV88)
  (S)-dihydroorotate + a quinone = orotate + a quinol [RHEA:30187]

Not placed at a step:
Other members. Genes: GPUH_LOCUS4779 (A0A183D7T8), GPUH_LOCUS5733 (A0A183DAJ1)
